Organism: Exserohilum turcica Et28A. Proteins placed by automatic annotation (unreviewed entries).

Other members. Genes: SETTUDRAFT_88924 (R0IQH6)

Pathway: ergosterol biosynthesis (steroid metabolism) in Exserohilum turcica Et28A.
